Purine metabolism in Neurospora crassa (strain ATCC 24698 / 74-OR23-1A / CBS 708.71 / DSM 1257 / FGSC 987)
Subsystem of Path2Models BMID000000140971, a genome-scale metabolic model of Neurospora crassa (strain ATCC 24698 / 74-OR23-1A / CBS 708.71 / DSM 1257 / FGSC 987). It holds 71 reactions and 82 genes.
The model assigns no subsystems; reactions are grouped by the KEGG pathway of their KEGG reaction, so a group may be only a fragment of its pathway. Arrows are two-way because the pipeline did not curate directions.

1. ATP:pyruvate 2-O-phosphotransferase (MNXR4545_i), EC 2.7.1.40
   pyruvate + ATP <=> H(+) + ADP + phosphoenolpyruvate  (intracellular)
   Genes: ace-8 [NCU06075]

2. GTP:pyruvate 2-O-phosphotransferase (MNXR59149_i), EC 2.7.1.40
   H(+) + pyruvate + GTP <=> H(+) + GDP(2-) + phosphoenolpyruvate  (intracellular)
   Genes: ace-8 [NCU06075]

3. 2'-Deoxyguanosine 5'-diphosphate:oxidized-thioredoxin 2'-oxidoreductase (MNXR55888_i), EC 1.17.4.1
   thioredoxin + GDP(2-) <=> thioredoxin disulfide + H2O + dGDP  (intracellular)
   Genes: un-24 [NCU03539] or NCU07887

4. ATP:dGMP phosphotransferase (MNXR55214_i), EC 2.7.4.12, 2.7.4.8
   dGDP + ADP <=> ATP + dGMP(2-)  (intracellular)
   Genes: NCU06300

5. 2'-Deoxyguanosine 5'-triphosphate diphosphohydrolase (MNXR3894_i), EC 3.5.4.25, 3.6.1.-, 3.6.1.19, 3.6.1.23, 3.6.1.55, 3.6.1.56
   H2O + dGTP(3-) <=> H(+) + diphosphate(3-) + dGMP(2-)  (intracellular)
   Genes: NCU01441

6. 5-phosphoribosylamine:diphosphate phospho-alpha-D-ribosyltransferase (glutamate-amidating) (MNXR55597_i), EC 2.4.2.14
   H2O + L-glutamine zwitterion + 5-phosphoribosyl diphosphate <=> diphosphate(3-) + 5-phosphonato-D-ribosylaminium(1-) + L-glutamate  (intracellular)
   Genes: ad-7 [NCU04216]

7. Xanthosine-5'-phosphate:L-glutamine amido-ligase (AMP-forming) (MNXR32727_i), EC 6.3.4.1, 6.3.5.2
   H2O + 5'-xanthylate(2-) + ATP + L-glutamine zwitterion <=> 2 H(+) + diphosphate(3-) + GMP(3-) + AMP + L-glutamate  (intracellular)
   Genes: gua-3 [NCU02325]

8. 5'-Phosphoribosylformylglycinamide:L-glutamine amido-ligase (ADP-forming) (MNXR55855_i), EC 6.3.5.3
   H2O + ATP + L-glutamine zwitterion + N(2)-formyl-N(1)-(5-phospho-D-ribosyl)glycinamide(2-) <=> H(+) + 2-(Formamido)-N1-(5-prime-phosphoribosyl)acetamidine + ADP + L-glutamate + phosphate  (intracellular)
   Genes: NCU08685

9. 2-(Formamido)-N1-(5-phosphoribosyl)acetamidine cyclo-ligase (ADP-forming) (MNXR55853_i), EC 6.3.3.1
   H(+) + ATP + 2-(Formamido)-N1-(5-prime-phosphoribosyl)acetamidine <=> H(+) + 5-amino-1-(5-phosphonato-D-ribosyl)imidazol-3-ium + ADP + phosphate  (intracellular)
   Genes: NCU00177

10. 1-(5-phospho-D-ribosyl)-5-amino-4-imidazolecarboxylate carboxy-lyase (MNXR592_i), EC 4.1.1.21
   2 H(+) + 5-amino-1-(5-phosphonato-D-ribosyl)imidazole-4-carboxylate <=> CO(2) + 5-amino-1-(5-phosphonato-D-ribosyl)imidazol-3-ium  (intracellular)
   Genes: NCU03194

11. Urea amidohydrolase (MNXR5297_i), EC 3.5.1.5
   2 H(+) + urea + H2O <=> CO(2) + 2 NH4(+)  (intracellular)
   Genes: NCU03127

12. (S)-ureidoglycolate amidohydrolase (decarboxylating) (MNXR5248_i), EC 3.5.3.19
   2 H(+) + H2O + (-)-ureidoglycolate <=> CO(2) + 2 NH4(+) + glyoxylate  (intracellular)
   Genes: NCU03850

13. AMP aminohydrolase (MNXR714_i), EC 3.5.4.17, 3.5.4.6
   H(+) + AMP + H2O <=> IMP(2-) + NH4(+)  (intracellular)
   Genes: NCU02979

14. IMP:L-aspartate ligase (GDP-forming) (MNXR54990_i), EC 6.3.4.4
   H(+) + IMP(2-) + L-aspartate(1-) + GTP <=> 2 H(+) + GDP(2-) + N(6)-(1,2-dicarboxylatoethyl)-AMP(4-) + phosphate  (intracellular)
   Genes: ad-8 [NCU09789]

15. N6-(1,2-dicarboxyethyl)AMP AMP-lyase (fumarate-forming) (MNXR514_i), EC 4.3.2.2
   AMP + fumarate(2-) <=> N(6)-(1,2-dicarboxylatoethyl)-AMP(4-)  (intracellular)
   Genes: ad-4 [NCU06187]

16. ATP:GMP phosphotransferase (MNXR55568_i), EC 2.7.4.8
   H(+) + GMP(3-) + ATP <=> GDP(2-) + ADP  (intracellular)
   Genes: NCU06300

17. ATP:GDP phosphotransferase (MNXR55757_i), EC 2.7.4.6, 2.7.4.8
   H(+) + GTP + ADP <=> ATP + GDP(2-)  (intracellular)
   Genes: ace-8 [NCU06075]

18. IMP:NAD+ oxidoreductase (MNXR3100_i), EC 1.1.1.205
   H(+) + NADH(2-) + 5'-xanthylate(2-) <=> IMP(2-) + H2O + NAD(+)  (intracellular)
   Genes: NCU03117

19. Inosine 5'-triphosphate pyrophosphohydrolase (MNXR3904_i), EC 3.6.1.-, 3.6.1.19, 3.6.1.8
   H2O + ITP(3-) <=> H(+) + diphosphate(3-) + IMP(2-)  (intracellular)
   Genes: NCU01441

20. IMP 1,2-hydrolase (decyclizing) (MNXR3099_i), EC 2.1.2.3, 3.5.4.10
   IMP(2-) + H2O <=> 5-formamido-1-(5-phospho-D-ribosyl)imidazole-4-carboxamide(2-)  (intracellular)
   Genes: ad-5 [NCU02629]

21. 10-Formyltetrahydrofolate:5'-phosphoribosyl-5-amino-4-imidazolecarboxamide formyltransferase (MNXR588_i), EC 2.1.2.3
   10-formyltetrahydrofolate(2-) + 5-amino-1-(5-phospho-D-ribosyl)imidazole-4-carboxamide(2-) <=> 5-formamido-1-(5-phospho-D-ribosyl)imidazole-4-carboxamide(2-) + (6S)-5,6,7,8-tetrahydrofolate  (intracellular)
   Genes: ad-5 [NCU02629] or ad-9 [NCU00843] or NCU03877

22. 5-formaminoimidazole-4-carboxamide-1-beta-D-ribofuranosyl 5'-monophosphate synthetase (MNXR589_i), EC 6.3.4.-
   ATP + 5-amino-1-(5-phospho-D-ribosyl)imidazole-4-carboxamide(2-) + formate <=> 5-formamido-1-(5-phospho-D-ribosyl)imidazole-4-carboxamide(2-) + ADP + phosphate  (intracellular)
   Genes: ad-5 [NCU02629]

23. 10-Formyltetrahydrofolate:5'-phosphoribosylglycinamide formyltransferase (MNXR2551_i), EC 2.1.2.2
   H(+) + N(2)-formyl-N(1)-(5-phospho-D-ribosyl)glycinamide(2-) + (6S)-5,6,7,8-tetrahydrofolate <=> 10-formyltetrahydrofolate(2-) + N(1)-(5-phospho-D-ribosyl)glycinamide(1-)  (intracellular)
   Genes: ad-9 [NCU00843] or ad-5 [NCU02629] or NCU03877

24. 5-Phospho-D-ribosylamine:glycine ligase (ADP-forming) (MNXR4421_i), EC 6.3.4.13
   H(+) + N(1)-(5-phospho-D-ribosyl)glycinamide(1-) + ADP + phosphate <=> glycine + ATP + 5-phosphonato-D-ribosylaminium(1-)  (intracellular)
   Genes: NCU00177

25. ATP diphosphate-lyase (cyclizing; 3',5'-cyclic-AMP-forming) (MNXR485_i), EC 4.6.1.1
   ATP <=> diphosphate(3-) + 3',5'-cyclic AMP(1-)  (intracellular)
   Genes: cr-1 [NCU08377]

26. adenosine 3',5'-phosphate 5'-nucleotidohydrolase (MNXR4127_i), EC 3.1.4.17, 3.1.4.53
   H2O + 3',5'-cyclic AMP(1-) <=> H(+) + AMP  (intracellular)
   Genes: NCU00237

27. ATP:polynucleotide adenylyltransferase (MNXR59150_i), EC 2.7.7.19, 2.7.7.48, 2.7.7.6
   ATP + A 3'-phosphopolynucleotide <=> diphosphate(3-) + A 3'-phosphopolynucleotide  (intracellular)
   Genes: NCU00419 or NCU00570 or NCU00727 or NCU01515 or NCU01638 or NCU01772 or NCU02103 or NCU02533 or NCU02605 or NCU02661 or NCU03560 or NCU03782 or NCU03986 or NCU04508 or NCU05120 or NCU05251 or NCU05305 or NCU06485 or NCU07166 or NCU07656 or NCU08030 or NCU08553 or un-18 [NCU08616] or NCU09378 or NCU11012 or NCU11197

28. GTP:RNA guanylyltransferase (DNA-directed) (MNXR59156_i), EC 2.7.7.48, 2.7.7.6
   A 3'-phosphopolynucleotide + GTP <=> diphosphate(3-) + A 3'-phosphopolynucleotide  (intracellular)
   Genes: NCU00419 or NCU00570 or NCU00727 or NCU01515 or NCU01638 or NCU01772 or NCU02103 or NCU02533 or NCU02605 or NCU02661 or NCU03560 or NCU03782 or NCU03986 or NCU04508 or NCU05120 or NCU05251 or NCU05305 or NCU06485 or NCU07166 or NCU07656 or NCU08030 or NCU08553 or un-18 [NCU08616] or NCU09378 or NCU11012 or NCU11197

29. Deoxyadenosine 5'-triphosphate:DNA deoxynucleotidyltransferase (DNA-directed) (MNXR14582_i), EC 2.7.7.7
   diphosphate(3-) + DNA <=> dATP + DNA  (intracellular)
   Genes: pold-1 [NCU01192] or NCU02232 or NCU03528 or NCU03597 or NCU03763 or NCU04548 or NCU04646 or NCU07870 or NCU07998 or NCU10155 or mip-1 [NCU00276] or upr-1 [NCU01951]

30. dATP:pyruvate 2-O-phosphotransferase (MNXR59224_i), EC 2.7.1.40
   pyruvate + dATP <=> H(+) + dADP + phosphoenolpyruvate  (intracellular)
   Genes: ace-8 [NCU06075]

31. 2'-Deoxyadenosine 5'-diphosphate:oxidized-thioredoxin 2'-oxidoreductase (MNXR55886_i), EC 1.17.4.1
   thioredoxin + ADP <=> thioredoxin disulfide + H2O + dADP  (intracellular)
   Genes: un-24 [NCU03539] or NCU07887

32. ATP:dAMP phosphotransferase (MNXR55198_i), EC 2.7.4.11, 2.7.4.3
   dADP + ADP <=> ATP + dAMP  (intracellular)
   Genes: NCU01550 or NCU03216

33. ATP:dADP phosphotransferase (MNXR55765_i), EC 2.7.4.6
   ATP + dADP <=> dATP + ADP  (intracellular)
   Genes: ace-8 [NCU06075]

34. dGTP:pyruvate 2-O-phosphotransferase (MNXR59293_i), EC 2.7.1.40
   pyruvate + dGTP(3-) <=> H(+) + dGDP + phosphoenolpyruvate  (intracellular)
   Genes: ace-8 [NCU06075]

35. ATP:dGDP phosphotransferase (MNXR55762_i), EC 2.7.4.6
   H(+) + ATP + dGDP <=> dGTP(3-) + ADP  (intracellular)
   Genes: ace-8 [NCU06075]

36. Deoxyguanosine 5'-triphosphate:DNA deoxynucleotidyltransferase (DNA-directed) (MNXR14583_i), EC 2.7.7.7
   diphosphate(3-) + DNA <=> dGTP(3-) + DNA  (intracellular)
   Genes: pold-1 [NCU01192] or NCU02232 or NCU03528 or NCU03597 or NCU03763 or NCU04548 or NCU04646 or NCU07870 or NCU07998 or NCU10155 or mip-1 [NCU00276] or upr-1 [NCU01951]

37. AMP:diphosphate phospho-D-ribosyltransferase (MNXR54984_i), EC 2.4.2.7, 2.4.2.8
   adenine + 5-phosphoribosyl diphosphate <=> diphosphate(3-) + AMP  (intracellular)
   Genes: NCU02090

38. Xanthosine-5'-phosphate:ammonia ligase (AMP-forming) (MNXR2788_i), EC 6.3.4.1, 6.3.5.2
   2 H(+) + diphosphate(3-) + GMP(3-) + AMP <=> NH4(+) + 5'-xanthylate(2-) + ATP  (intracellular)
   Genes: gua-3 [NCU02325]

39. Deoxyadenosine aminohydrolase (MNXR1403_i), EC 3.5.4.17, 3.5.4.4
   H(+) + H2O + 2'-deoxyadenosine <=> NH4(+) + 2'-deoxyinosine  (intracellular)
   Genes: NCU04642

40. Adenosine aminohydrolase (MNXR466_i), EC 3.5.4.4
   H(+) + H2O + adenosine <=> NH4(+) + inosine  (intracellular)
   Genes: NCU04642

41. Guanine aminohydrolase (MNXR2844_i), EC 3.5.4.3
   H(+) + H2O + guanine <=> NH4(+) + 9H-xanthine  (intracellular)
   Genes: NCU07309 or NCU09621

42. Xanthine:oxygen oxidoreductase (MNXR5352_i), EC 1.17.3.2
   hydrogen peroxide + 7,9-dihydro-1H-purine-2,6,8(3H)-trione <=> 9H-xanthine + H2O + dioxygen  (intracellular)
   Genes: xdh-1 [NCU03350]

43. Hypoxanthine:oxygen oxidoreductase (MNXR5351_i), EC 1.17.1.4, 1.17.3.2, 1.2.3.11
   H2O + hypoxanthine + dioxygen <=> 9H-xanthine + hydrogen peroxide  (intracellular)
   Genes: xdh-1 [NCU03350]

44. hypoxanthine:NAD+ oxidoreductase (MNXR3054_i), EC 1.1.1.204, 1.17.1.4
   H2O + hypoxanthine + NAD(+) <=> H(+) + NADH(2-) + 9H-xanthine  (intracellular)
   Genes: xdh-1 [NCU03350]

45. xanthine:NAD+ oxidoreductase (MNXR5348_i), EC 1.1.1.204, 1.17.1.4
   H(+) + NADH(2-) + 7,9-dihydro-1H-purine-2,6,8(3H)-trione <=> 9H-xanthine + H2O + NAD(+)  (intracellular)
   Genes: xdh-1 [NCU03350]

46. urate,NADH:oxygen oxidoreductase (5-hydroxyisourate forming) (MNXR8992_i), EC 1.14.13.113
   H(+) + NADH(2-) + dioxygen + 7,9-dihydro-1H-purine-2,6,8(3H)-trione <=> 5-hydroxyisouric acid + H2O + NAD(+)  (intracellular)
   Genes: NCU07853

47. Urate:oxygen oxidoreductase (MNXR7357_i), EC 1.7.3.3
   H2O + dioxygen + 7,9-dihydro-1H-purine-2,6,8(3H)-trione <=> 5-hydroxyisouric acid + hydrogen peroxide  (intracellular)
   Genes: NCU07853

48. 5-hydroxyisourate amidohydrolase (MNXR8375_i), EC 3.5.2.17
   H(+) + 5-hydroxy-2-oxo-4-ureido-2,5-dihydro-1H-imidazole-5-carboxylate <=> 5-hydroxyisouric acid + H2O  (intracellular)
   Genes: NCU01428

49. XTP pyrophosphohydrolase (MNXR3896_i), EC 3.6.1.-, 3.6.1.19
   H(+) + diphosphate(3-) + 5'-xanthylate(2-) <=> XTP(3-) + H2O  (intracellular)
   Genes: NCU01441

50. ATP:sulfate adenylyltransferase (MNXR4764_i), EC 2.7.7.4
   H(+) + ATP + sulfate <=> diphosphate(3-) + adenosine 5'-phosphosulfate  (intracellular)
   Genes: cys-11 [NCU01985]

51. APS:ATP adenylyltransferase (MNXR14853_i), EC 2.7.7.53
   P(1),P(4)-bis(5'-adenosyl) tetraphosphate(4-) + sulfate <=> adenosine 5'-phosphosulfate + ATP  (intracellular)
   Genes: NCU11368

52. ATP:adenylylsulfate 3'-phosphotransferase (MNXR513_i), EC 2.7.1.25
   H(+) + 3'-phosphoadenosine-5'-phosphosulfate + ADP <=> adenosine 5'-phosphosulfate + ATP  (intracellular)
   Genes: NCU09896 or NCU04069

53. GTP diphosphohydrolase (diphosphate-forming) (MNXR3897_i), EC 3.5.4.25, 3.6.1.19, 3.6.1.55, 3.6.1.8, 3.6.1.9
   H2O + GTP <=> H(+) + diphosphate(3-) + GMP(3-)  (intracellular)
   Genes: NCU01441

54. Guanosine 3',5'-cyclic phosphate 5'-nucleotidohydrolase (MNXR4130_i), EC 3.1.4.17, 3.1.4.35
   H2O + 3',5'-cyclic GMP(1-) <=> H(+) + GMP(3-)  (intracellular)
   Genes: NCU00237

55. GMP:diphosphate 5-phospho-alpha-D-ribosyltransferase (MNXR55611_i), EC 2.4.2.22, 2.4.2.7, 2.4.2.8
   guanine + 5-phosphoribosyl diphosphate <=> diphosphate(3-) + GMP(3-)  (intracellular)
   Genes: NCU02090

56. 2'-Deoxyinosine-5'-triphosphate pyrophosphohydrolase (MNXR55792_i), EC 3.6.1.-, 3.6.1.19
   dITP + H2O <=> H(+) + diphosphate(3-) + dIMP  (intracellular)
   Genes: NCU01441

57. GTP diphosphate-lyase (cyclizing; 3',5'-cyclic-GMP-forming) (MNXR2843_i), EC 4.6.1.1, 4.6.1.2
   diphosphate(3-) + 3',5'-cyclic GMP(1-) <=> GTP  (intracellular)
   Genes: cr-1 [NCU08377]

58. 1-(5'-Phosphoribosyl)-5-amino-4-imidazolecarboxamide:pyrophosphate phosphoribosyltransferase (MNXR54985_i), EC 2.4.2.7
   5-phosphoribosyl diphosphate + 5-amino-4-imidazolecarboxyamide <=> diphosphate(3-) + 5-amino-1-(5-phospho-D-ribosyl)imidazole-4-carboxamide(2-)  (intracellular)
   Genes: NCU02090

59. 1-(5'-Phosphoribosyl)-5-amino-4-(N-succinocarboxamide)-imidazole AMP-lyase (MNXR515_i), EC 4.3.2.2
   (2S)-2-[5-amino-1-(5-O-phosphonato-beta-D-ribosyl)imidazole-4-carboxamido]succinate <=> 5-amino-1-(5-phospho-D-ribosyl)imidazole-4-carboxamide(2-) + fumarate(2-)  (intracellular)
   Genes: ad-4 [NCU06187]

60. ATP:D-ribose-5-phosphate diphosphotransferase (MNXR55861_i), EC 2.7.6.1
   H(+) + AMP + 5-phosphoribosyl diphosphate <=> ATP + D-ribose 5-phosphate  (intracellular)
   Genes: NCU01786 or NCU05254 or NCU06970

61. D-Ribose 1,5-phosphomutase (MNXR55844_i), EC 5.4.2.2, 5.4.2.7
   alpha-D-ribose 1-phosphate(2-) <=> D-ribose 5-phosphate  (intracellular)
   Genes: NCU10058

62. 1-(5-Phosphoribosyl)-5-amino-4-carboxyimidazole:L-aspartate ligase (ADP-forming) (MNXR4425_i), EC 6.3.2.6
   H(+) + (2S)-2-[5-amino-1-(5-O-phosphonato-beta-D-ribosyl)imidazole-4-carboxamido]succinate + ADP + phosphate <=> ATP + L-aspartate(1-) + 5-amino-1-(5-phosphonato-D-ribosyl)imidazole-4-carboxylate  (intracellular)
   Genes: ad-3A [NCU03166]

63. ATP:AMP phosphotransferase (MNXR479_i), EC 2.7.4.3
   AMP + ATP <=> 2 ADP  (intracellular)
   Genes: NCU01550 or NCU03216

64. ATP:adenosine 5'-phosphotransferase (MNXR486_i), EC 2.7.1.20, 2.7.1.74
   H(+) + AMP + ADP <=> adenosine + ATP  (intracellular)
   Genes: NCU00414

65. Adenosine 5'-monophosphate phosphohydrolase (MNXR3880_i), EC 3.1.3.1, 3.1.3.2, 3.1.3.31, 3.1.3.5, 3.1.3.6, 3.6.1.11, 3.6.1.5, 3.6.1.9
   adenosine + phosphate <=> AMP + H2O  (intracellular)
   Genes: NCU00414

66. Allantoin amidohydrolase (MNXR55024_i), EC 3.5.2.5
   H2O + Allantoin <=> H(+) + allantoate  (intracellular)
   Genes: aln-1 [NCU02296]

67. Allantoate amidinohydrolase (MNXR665_i), EC 3.5.3.4
   H2O + allantoate <=> urea + (-)-ureidoglycolate  (intracellular)
   Genes: alc-1 [NCU01816]

68. guanosine 3'-diphosphate 5'-triphosphate 5'-phosphohydrolase (MNXR55609_i), EC 3.6.1.11, 3.6.1.40
   2 H(+) + guanosine 3',5'-bis(diphosphate) + phosphate <=> H(+) + guanosine 3'-diphosphate 5'-triphosphate + H2O  (intracellular)
   Genes: NCU06310

69. ADP:ATP adenylyltransferase (MNXR886_i), EC 2.7.7.53
   H(+) + ATP + ADP <=> P(1),P(4)-bis(5'-adenosyl) tetraphosphate(4-) + phosphate  (intracellular)
   Genes: NCU11368

70. P1,P3-bis(5'-adenosyl)-triphosphate adenylohydrolase (MNXR7026_i), EC 3.6.1.29
   H2O + P(1),P(3)-bis(5'-adenosyl) triphosphate(4-) <=> 2 H(+) + AMP + ADP  (intracellular)
   Genes: NCU08293

71. ATP:ADP phosphatransferase (MNXR883_i), EC 2.4.2.12, 2.7.4.6, 3.6.4.10
   ATP + ADP <=> ATP + ADP  (intracellular)
   Genes: ace-8 [NCU06075]